Organism: Petunia axillaris
Source: MapMan bin assignment (PLAZA 5.0)

Photophosphorylation (265):
Peaxi162Scf00000g00285, Peaxi162Scf00000g00601, Peaxi162Scf00000g04014, Peaxi162Scf00000g51016, Peaxi162Scf00001g00212, Peaxi162Scf00001g00604, Peaxi162Scf00003g00047, Peaxi162Scf00003g00052, Peaxi162Scf00003g00394, Peaxi162Scf00003g01334, Peaxi162Scf00003g01433, Peaxi162Scf00003g04743, Peaxi162Scf00004g00138, Peaxi162Scf00004g00263, Peaxi162Scf00006g00149, Peaxi162Scf00006g00426, Peaxi162Scf00007g02516, Peaxi162Scf00009g00010, Peaxi162Scf00009g00321, Peaxi162Scf00009g01816, Peaxi162Scf00010g00309, Peaxi162Scf00013g00432, Peaxi162Scf00014g00257, Peaxi162Scf00015g00032, Peaxi162Scf00016g00106,
Peaxi162Scf00016g00231, Peaxi162Scf00016g01338, Peaxi162Scf00016g01823, Peaxi162Scf00016g01936, Peaxi162Scf00016g02238, Peaxi162Scf00019g00219, Peaxi162Scf00021g00087, Peaxi162Scf00021g00088, Peaxi162Scf00027g00003, Peaxi162Scf00027g02614, Peaxi162Scf00029g00173, Peaxi162Scf00030g02119, Peaxi162Scf00032g00063, Peaxi162Scf00032g00064, Peaxi162Scf00033g02911, Peaxi162Scf00034g00513, Peaxi162Scf00035g02214, Peaxi162Scf00036g00221, Peaxi162Scf00038g00838, Peaxi162Scf00040g00095, Peaxi162Scf00041g00229, Peaxi162Scf00043g00067, Peaxi162Scf00043g00255, Peaxi162Scf00045g02242, Peaxi162Scf00047g02128,
Peaxi162Scf00050g00119, Peaxi162Scf00051g00910, Peaxi162Scf00053g01517, Peaxi162Scf00063g00213, Peaxi162Scf00066g00422, Peaxi162Scf00067g02212, Peaxi162Scf00067g02524, Peaxi162Scf00069g00197, Peaxi162Scf00069g01330, Peaxi162Scf00073g00181, Peaxi162Scf00074g00082, Peaxi162Scf00074g01833, Peaxi162Scf00076g01038, Peaxi162Scf00076g01039, Peaxi162Scf00078g00341, Peaxi162Scf00081g00173, Peaxi162Scf00082g01216, Peaxi162Scf00087g00129, Peaxi162Scf00088g00017, Peaxi162Scf00089g01737, Peaxi162Scf00091g00621, Peaxi162Scf00091g00713, Peaxi162Scf00092g00145, Peaxi162Scf00101g00142, Peaxi162Scf00102g00088,
Peaxi162Scf00102g01354, Peaxi162Scf00104g00074, Peaxi162Scf00106g00037, Peaxi162Scf00106g00326, Peaxi162Scf00115g01117, Peaxi162Scf00128g00628, Peaxi162Scf00128g00729, Peaxi162Scf00128g01327, Peaxi162Scf00128g01753, Peaxi162Scf00129g00106, Peaxi162Scf00129g01038, Peaxi162Scf00132g00062, Peaxi162Scf00135g00025, Peaxi162Scf00137g00153, Peaxi162Scf00141g00022, Peaxi162Scf00146g01123, Peaxi162Scf00146g01322, Peaxi162Scf00146g01323, Peaxi162Scf00149g00318, Peaxi162Scf00149g00723, Peaxi162Scf00152g00146, Peaxi162Scf00152g01119, Peaxi162Scf00156g00139, Peaxi162Scf00160g01617, Peaxi162Scf00160g01746,
Peaxi162Scf00166g00933, Peaxi162Scf00173g00025, Peaxi162Scf00174g00103, Peaxi162Scf00183g00218, Peaxi162Scf00188g00627, Peaxi162Scf00195g00102, Peaxi162Scf00200g00419, Peaxi162Scf00201g00331, Peaxi162Scf00204g00097, Peaxi162Scf00206g01013, Peaxi162Scf00207g00440, Peaxi162Scf00207g00944, Peaxi162Scf00207g00951, Peaxi162Scf00211g00235, Peaxi162Scf00218g00416, Peaxi162Scf00219g00034, Peaxi162Scf00220g00235, Peaxi162Scf00222g00618, Peaxi162Scf00229g00412, Peaxi162Scf00232g01129, Peaxi162Scf00235g00723, Peaxi162Scf00241g00624, Peaxi162Scf00242g00091, Peaxi162Scf00242g00092, Peaxi162Scf00242g00093,
Peaxi162Scf00257g00046, Peaxi162Scf00266g00035, Peaxi162Scf00267g01017, Peaxi162Scf00269g01411, Peaxi162Scf00274g00048, Peaxi162Scf00289g00059, Peaxi162Scf00299g00341, Peaxi162Scf00299g10016, Peaxi162Scf00300g00017, Peaxi162Scf00301g00033, Peaxi162Scf00313g00019, Peaxi162Scf00313g00048, Peaxi162Scf00313g00815, Peaxi162Scf00316g00046, Peaxi162Scf00316g00049, Peaxi162Scf00316g00059, Peaxi162Scf00316g00328, Peaxi162Scf00316g00329, Peaxi162Scf00316g00411, Peaxi162Scf00316g00521, Peaxi162Scf00323g00052, Peaxi162Scf00328g00108, Peaxi162Scf00332g00525, Peaxi162Scf00334g00124, Peaxi162Scf00334g01211,
Peaxi162Scf00334g01212, Peaxi162Scf00338g00628, Peaxi162Scf00344g01718, Peaxi162Scf00345g00617, Peaxi162Scf00345g01024, Peaxi162Scf00359g01218, Peaxi162Scf00360g00028, Peaxi162Scf00362g00257, Peaxi162Scf00363g00087, Peaxi162Scf00363g00317, Peaxi162Scf00371g00913, Peaxi162Scf00374g00029, Peaxi162Scf00376g00013, Peaxi162Scf00376g00125, Peaxi162Scf00379g00086, Peaxi162Scf00379g00087, Peaxi162Scf00384g00423, Peaxi162Scf00385g00095, Peaxi162Scf00395g00711, Peaxi162Scf00395g00715, Peaxi162Scf00400g00310, Peaxi162Scf00402g00013, Peaxi162Scf00402g00937, Peaxi162Scf00404g00014, Peaxi162Scf00404g00027,
Peaxi162Scf00413g00823, Peaxi162Scf00413g00828, Peaxi162Scf00420g00214, Peaxi162Scf00428g00114, Peaxi162Scf00434g00329, Peaxi162Scf00438g00619, Peaxi162Scf00441g00213, Peaxi162Scf00444g00223, Peaxi162Scf00447g00215, Peaxi162Scf00450g00316, Peaxi162Scf00457g00318, Peaxi162Scf00469g00217, Peaxi162Scf00469g00627, Peaxi162Scf00474g00221, Peaxi162Scf00485g00109, Peaxi162Scf00492g00068, Peaxi162Scf00495g00011, Peaxi162Scf00517g00118, Peaxi162Scf00519g00618, Peaxi162Scf00527g00037, Peaxi162Scf00527g00733, Peaxi162Scf00535g00528, Peaxi162Scf00546g00322, Peaxi162Scf00585g01020, Peaxi162Scf00589g00517,
Peaxi162Scf00596g00105, Peaxi162Scf00603g00005, Peaxi162Scf00603g00011, Peaxi162Scf00603g00014, Peaxi162Scf00603g00016, Peaxi162Scf00603g00029, Peaxi162Scf00608g00016, Peaxi162Scf00610g00313, Peaxi162Scf00620g00056, Peaxi162Scf00642g00013, Peaxi162Scf00660g00052, Peaxi162Scf00681g00436, Peaxi162Scf00684g00563, Peaxi162Scf00724g00052, Peaxi162Scf00740g00224, Peaxi162Scf00747g00310, Peaxi162Scf00751g00624, Peaxi162Scf00776g00224, Peaxi162Scf00786g00450, Peaxi162Scf00788g00047, Peaxi162Scf00797g00002, Peaxi162Scf00818g00021, Peaxi162Scf00818g00123, Peaxi162Scf00818g00215, Peaxi162Scf00825g00003,
Peaxi162Scf00825g00004, Peaxi162Scf00828g00016, Peaxi162Scf00841g00210, Peaxi162Scf00876g00412, Peaxi162Scf00904g00047, Peaxi162Scf00906g00015, Peaxi162Scf00906g00019, Peaxi162Scf00915g00243, Peaxi162Scf00915g00250, Peaxi162Scf00928g00002, Peaxi162Scf00928g00147, Peaxi162Scf00939g00017, Peaxi162Scf00991g00215, Peaxi162Scf01011g00215, Peaxi162Scf01012g00229, Peaxi162Scf01061g00134, Peaxi162Scf01086g00015, Peaxi162Scf01097g00023, Peaxi162Scf01099g00035, Peaxi162Scf01102g00015, Peaxi162Scf01164g00036, Peaxi162Scf01205g00156, Peaxi162Scf01216g00051, Peaxi162Scf01216g00053, Peaxi162Scf01223g00010,
Peaxi162Scf01257g00019, Peaxi162Scf01311g00015, Peaxi162Scf01311g00019, Peaxi162Scf01311g00120, Peaxi162Scf01311g00122, Peaxi162Scf01416g00013, Peaxi162Scf01536g00004, Peaxi162Scf03648g00013, Peaxi162Scf03648g00020, Peaxi162Scf08466g00002, Peaxi162Scf12724g00016, Peaxi162Scf15014g00002, Peaxi162Scf20962g00002, Peaxi162Scf35631g00002, Peaxi162Scf56132g00003

Calvin cycle (49):
Peaxi162Scf00004g02340, Peaxi162Scf00014g00926, Peaxi162Scf00016g00148, Peaxi162Scf00029g00173, Peaxi162Scf00038g00838, Peaxi162Scf00064g01318, Peaxi162Scf00073g01923, Peaxi162Scf00083g01223, Peaxi162Scf00089g00838, Peaxi162Scf00094g00087, Peaxi162Scf00104g00083, Peaxi162Scf00114g00117, Peaxi162Scf00115g01117, Peaxi162Scf00120g00021, Peaxi162Scf00157g01525, Peaxi162Scf00178g00039, Peaxi162Scf00188g00627, Peaxi162Scf00200g00419, Peaxi162Scf00205g01128, Peaxi162Scf00222g00327, Peaxi162Scf00231g01221, Peaxi162Scf00238g00810, Peaxi162Scf00256g00035, Peaxi162Scf00274g00342, Peaxi162Scf00282g00110,
Peaxi162Scf00330g00810, Peaxi162Scf00334g00112, Peaxi162Scf00362g01044, Peaxi162Scf00362g01048, Peaxi162Scf00394g00425, Peaxi162Scf00394g00510, Peaxi162Scf00401g00023, Peaxi162Scf00418g00024, Peaxi162Scf00452g00330, Peaxi162Scf00501g00021, Peaxi162Scf00538g00523, Peaxi162Scf00547g00069, Peaxi162Scf00680g00036, Peaxi162Scf00681g00227, Peaxi162Scf00745g00015, Peaxi162Scf00771g00314, Peaxi162Scf00799g00005, Peaxi162Scf00879g00019, Peaxi162Scf00928g00213, Peaxi162Scf00953g00113, Peaxi162Scf00957g00328, Peaxi162Scf00959g00213, Peaxi162Scf01227g00034, Peaxi162Scf01302g00031

Photorespiration (33):
Peaxi162Scf00603g00516, Peaxi162Scf00652g00013, Peaxi162Scf00034g00052, Peaxi162Scf00943g00418, Peaxi162Scf00988g00213, Peaxi162Scf00254g00147, Peaxi162Scf00811g00452, Peaxi162Scf00015g00234, Peaxi162Scf00062g00919, Peaxi162Scf00131g01117, Peaxi162Scf00111g00715, Peaxi162Scf00011g00636, Peaxi162Scf00477g00214, Peaxi162Scf00317g00118, Peaxi162Scf00035g01717, Peaxi162Scf00149g00317, Peaxi162Scf00126g01412, Peaxi162Scf00015g00040, Peaxi162Scf00423g00512, Peaxi162Scf00164g00520, Peaxi162Scf00152g01432, Peaxi162Scf00367g00410, Peaxi162Scf00408g00023, Peaxi162Scf00015g00041, Peaxi162Scf00988g00210,
Peaxi162Scf00362g00646, Peaxi162Scf00988g00324, Peaxi162Scf00128g00023, Peaxi162Scf00064g01624, Peaxi162Scf00102g00627, Peaxi162Scf00620g00539, Peaxi162Scf00071g00082, Peaxi162Scf00481g00018

CAM/C4 (12):
Peaxi162Scf00027g00016, Peaxi162Scf00069g02244, Peaxi162Scf00122g01723, Peaxi162Scf00135g00056, Peaxi162Scf00135g00417, Peaxi162Scf00369g00124, Peaxi162Scf00377g00069, Peaxi162Scf00469g00026, Peaxi162Scf00519g00012, Peaxi162Scf00543g00421, Peaxi162Scf00579g00064, Peaxi162Scf00614g00038

Carbon dioxide-bicarbonate interconversion (11):
Peaxi162Scf00110g00123 Peaxi162Scf00152g00934 Peaxi162Scf01109g00003 Peaxi162Scf00492g00010 Peaxi162Scf01982g00003 Peaxi162Scf00338g00422 Peaxi162Scf00002g00349 Peaxi162Scf00129g01122 Peaxi162Scf00948g00223 Peaxi162Scf00404g00066 Peaxi162Scf00948g00225

MapMan bin: Photosynthesis
Identifier: 1
Child terms with annotated genes: Photosynthesis > photophosphorylation (265); Photosynthesis > calvin cycle (49); Photosynthesis > photorespiration (33); Photosynthesis > CAM/C4 photosynthesis (12); Photosynthesis > carbon dioxide-bicarbonate interconversion (11)
